L-isoleucine biosynthesis in Comamonas serinivorans

Class: Amino-acid biosynthesis. Proteins placed by automatic annotation (unreviewed entries).

Sub-pathway: 2-oxobutanoate from L-threonine
Step 1 of 1: threonine ammonia-lyase (EC 4.3.1.19). Genes: ilvA (CCO03_17760, A0A1Y0ERS9)
  L-threonine = 2-oxobutanoate + NH4(+) [RHEA:22108]

Sub-pathway: L-isoleucine from 2-oxobutanoate
Step 1 of 4: acetolactate synthase (EC 2.2.1.6). Genes: CCO03_12675 (A0A1Y0EP68), CCO03_12680 (A0A1Y0EPM2)
  2 pyruvate + H(+) = (2S)-2-acetolactate + CO2 [RHEA:25249]
Step 2 of 4: ketol-acid reductoisomerase (NADP(+)) (EC 1.1.1.86); ketol-acid reductoisomerase [NAD(P)(+)] (EC 1.1.1.383). Genes: ilvC (CCO03_12670, A0A1Y0EPD0)
  (2R)-2,3-dihydroxy-3-methylbutanoate + NADP(+) = (2S)-2-acetolactate + NADPH + H(+) [RHEA:22068]
  (2R,3R)-2,3-dihydroxy-3-methylpentanoate + NADP(+) = (S)-2-ethyl-2-hydroxy-3-oxobutanoate + NADPH + H(+) [RHEA:13493]
Step 3 of 4: dihydroxy-acid dehydratase (EC 4.2.1.9). Genes: ilvD (CCO03_10475, A0A1Y0EN78)
  (2R)-2,3-dihydroxy-3-methylbutanoate = 3-methyl-2-oxobutanoate + H2O [RHEA:24809]
  (2R,3R)-2,3-dihydroxy-3-methylpentanoate = (S)-3-methyl-2-oxopentanoate + H2O [RHEA:27694]
Step 4 of 4: branched-chain-amino-acid transaminase (EC 2.6.1.42). Genes: ilvE (CCO03_19035, A0A1Y0ES22)
  L-valine + 2-oxoglutarate = 3-methyl-2-oxobutanoate + L-glutamate [RHEA:24813]
  L-isoleucine + 2-oxoglutarate = (S)-3-methyl-2-oxopentanoate + L-glutamate [RHEA:24801]
  L-leucine + 2-oxoglutarate = 4-methyl-2-oxopentanoate + L-glutamate [RHEA:18321]
